# Monobactam biosynthesis - Moraxella bovis
KEGG pathway mboi00261
Organism: Moraxella bovis (Prokaryotes > Bacteria > other Gammaproteobacteria > Moraxella)
The steps and any description are KEGG's general ones. This genome's genes are matched to them by orthology.
Class: Metabolism > Biosynthesis of other secondary metabolites

Monobactams are beta-lactam antibiotics containing a monocyclic beta-lactam nucleus, which is structurally different from penicillin and cephalosporin core structures with another fused ring. This diagram shows biosynthesis of nocardicin A, a naturally occurring monobactam, via the pentapeptide formed by condensation of L-4-hydroxyphenylglycine (L-pHPG), L-arginine and L-serine. Other naturally occurring monobactams are also shown but the biosynthetic pathway is not yet fully characterized. Sulfazecin and other 3-aminomonobactamic acid derivatives are derived from serine or threonine, and tabtoxinine-beta-lactam is a phytotoxin. Aztreonam, a synthetic monobactam originally isolated as SQ 26,180 from Chromobacterium violaceum, is the first clinically used monobactam.

Reactions:
- L-Aspartate => 4-Phospho-L-aspartate. ATP + L-Aspartate <=> ADP + 4-Phospho-L-aspartate (R00480, EC 2.7.2.4). Catalysed by aspartate kinase: DQF64_04925.
- Sulfate => Adenylyl sulfate. ATP + Sulfate <=> Diphosphate + Adenylyl sulfate (R00529, EC 2.7.7.4). Catalysed by sulfate adenylyltransferase: sat (DQF64_09865).
- Pyruvate + L-Aspartate 4-semialdehyde => (2S,4S)-4-Hydroxy-2,3,4,5-tetrahydrodipicolinate. L-Aspartate 4-semialdehyde + Pyruvate <=> (2S,4S)-4-Hydroxy-2,3,4,5-tetrahydrodipicolinate + H2O (R10147, EC 4.3.3.7). Catalysed by 4-hydroxy-tetrahydrodipicolinate synthase: DQF64_14200.
- (2S,4S)-4-Hydroxy-2,3,4,5-tetrahydrodipicolinate => 2,3,4,5-Tetrahydrodipicolinate. 2,3,4,5-Tetrahydrodipicolinate + NAD+ + H2O <=> (2S,4S)-4-Hydroxy-2,3,4,5-tetrahydrodipicolinate + NADH + H+ (R04198, EC 1.17.1.8). Catalysed by 4-hydroxy-tetrahydrodipicolinate reductase: DQF64_00125.
- (2S,4S)-4-Hydroxy-2,3,4,5-tetrahydrodipicolinate => 2,3,4,5-Tetrahydrodipicolinate. 2,3,4,5-Tetrahydrodipicolinate + NADP+ + H2O <=> (2S,4S)-4-Hydroxy-2,3,4,5-tetrahydrodipicolinate + NADPH + H+ (R04199, EC 1.17.1.8). Catalysed by 4-hydroxy-tetrahydrodipicolinate reductase: DQF64_00125.

Other genes on the map:
- asd (DQF64_06980): aspartate-semialdehyde dehydrogenase [K00133; EC 1.2.1.11]
